Organism: Pusillimonas noertemannii. Proteins placed by automatic annotation (unreviewed entries).

Sub-pathway: AMP from ADP
Step 1 of 1: adenylate kinase (EC 2.7.4.3). Genes: adk (C7440_3237, A0A2U1CJA6)
  AMP + ATP = 2 ADP [RHEA:12973]

Sub-pathway: AMP from adenine
Step 1 of 1: adenine phosphoribosyltransferase (EC 2.4.2.7). Genes: apt (C7440_1943, A0A2U1CN56)
  AMP + diphosphate = 5-phospho-alpha-D-ribose 1-diphosphate + adenine [RHEA:16609]

Pathway: AMP biosynthesis via salvage pathway (purine metabolism) in Pusillimonas noertemannii.
